L-tyrosine biosynthesis in Viridibacillus arenosi FSL R5-213

Class: Amino-acid biosynthesis. Proteins placed by automatic annotation (unreviewed entries).

Sub-pathway: (4-hydroxyphenyl)pyruvate from prephenate (NAD(+) route)
Step 1 of 1: prephenate dehydrogenase (EC 1.3.1.12). Genes: C176_20589 (W4EMA2)
  prephenate + NAD(+) = 3-(4-hydroxyphenyl)pyruvate + CO2 + NADH [RHEA:13869]
